Hedgehog ligand biogenesis

Organism: Mus musculus
Source: Reactome R-MMU-5358346

Inferred computationally, by protein orthology, from the curated human pathway; names of forms and residue numbers follow that pathway's proteins.

Evidence (PubMed): 23565096, 15163793, 21357747, 8824192, 18585355, 9593755, 22902404, 11395778, 23719536, 11486055, 16396909, 21257310, 15075292

Part of: Signaling by Hedgehog
Child pathways:
- Release of Hh-Np from the secreting cell

Steps in order:

(1) Glycosylation of Hh
Inputs: Hh precursors
Outputs: NglycoAsn-Hh precursors
Takes place in: endoplasmic reticulum lumen
Where:
  Hh precursors = any of 2xHC-SHH(24-462) (Shh), 2xHC-DHH(23-396) (Dhh), 2xHC-IHH(28-411) (Ihh)
  2xHC-SHH(24-462) (Shh): with L-cystine (cross-link) at 198
  2xHC-DHH(23-396) (Dhh): with L-cystine (cross-link) at 199
  2xHC-IHH(28-411) (Ihh): with L-cystine (cross-link) at 203
  NglycoAsn-Hh precursors = any of N4glycoAsn-2xHC-SHH(24-462) (Shh), N4glycoAsn-2xHC-DHH(23-396) (Dhh), N4glycoAsn-2xHC-IHH(28-411) (Ihh)
  N4glycoAsn-2xHC-SHH(24-462) (Shh): with L-cystine (cross-link) at 198, N4-glycosyl-L-asparagine at 278
  N4glycoAsn-2xHC-DHH(23-396) (Dhh): with L-cystine (cross-link) at 199, N4-glycosyl-L-asparagine
  N4glycoAsn-2xHC-IHH(28-411) (Ihh): with L-cystine (cross-link) at 203, N4-glycosyl-L-asparagine at 282
Evidence (PubMed): 16335952, 23867461
Next: step 2

(2) P4HB forms mixed disulphides with Hh precursors
Inputs: P4HB + NglycoAsn-Hh precursors
Outputs: NglycoAsn-Hh precursors:P4HB
Takes place in: endoplasmic reticulum lumen
Where:
  NglycoAsn-Hh precursors:P4HB = complex of P4HB, NglycoAsn-Hh precursors
Evidence (PubMed): 21357747, 21257310
Next: step 3

(3) Autoproteolytic cleavage of Hh precursors
Inputs: CHOL + NglycoAsn-Hh precursors:P4HB
Outputs: N-terminal CHOL-Hh fragments + P4HB + Hh-C
Takes place in: endoplasmic reticulum lumen
Catalyst: NglycoAsn-Hh precursors:P4HB, endopeptidase activity
Where:
  CHOL = cholesterol
  N-terminal CHOL-Hh fragments = any of CHOL-SHH(24-197) (Shh), CHOL-DHH(23-198) (Dhh), CHOL-IHH(28-202) (Ihh)
  CHOL-SHH(24-197) (Shh): with glycine cholesterol ester at 197
  CHOL-DHH(23-198) (Dhh): with glycine cholesterol ester at 198
  CHOL-IHH(28-202) (Ihh): with glycine cholesterol ester at 202
  Hh-C = any of N4glycoAsn-SHH(198-462) (Shh), N4glycoAsn-DHH(199-396) (Dhh), N4glycoAsn-IHH(203-411) (Ihh)
  N4glycoAsn-SHH(198-462) (Shh): with N4-glycosyl-L-asparagine at 278
  N4glycoAsn-DHH(199-396) (Dhh): with N4-glycosyl-L-asparagine
  N4glycoAsn-IHH(203-411) (Ihh): with N4-glycosyl-L-asparagine at 282
Evidence (PubMed): 17126548, 7885476, 15163793, 21357747, 8824192, 15292211, 16611729, 8689684, 9593755, 19081070, 17507410, 16282375, 19603532, 7985023
Next: step 4, step 9

(4) C-terminal Hh fragments are bound by lectins
Inputs: Hh-C [endoplasmic reticulum lumen] + OS9/ERLEC1 [endoplasmic reticulum membrane]
Outputs: C-terminal Hh fragments:OS9/ERLEC1 [endoplasmic reticulum lumen]
Where:
  OS9/ERLEC1 = any of ERLEC1, OS9
  C-terminal Hh fragments:OS9/ERLEC1 = complex of Hh-C, OS9/ERLEC1
Evidence (PubMed): 19002207, 18264092, 18502753, 21357747, 23719536, 19346256, 18711132, 23867461
Next: step 5

(5) C-terminal Hh fragments are recruited to SEL1:SYVN1 at the ER membrane
Inputs: C-terminal Hh fragments:OS9/ERLEC1 [endoplasmic reticulum lumen] + SEL1:SYVN1 dimer:DERL2:VCP hexamer [endoplasmic reticulum membrane]
Outputs: C-terminal Hh fragments:ERLEC/OS9:SEL1:SYVN1dimer:DERL2:VCP hexamer [endoplasmic reticulum membrane]
Where:
  SEL1:SYVN1 dimer:DERL2:VCP hexamer = complex of DERL2, VCP hexamer, SYVN1 dimer, SEL1L
  VCP hexamer = complex of 6 VCP
  SYVN1 dimer = complex of 2 SYVN1(1-617) (Syvn1)
  C-terminal Hh fragments:ERLEC/OS9:SEL1:SYVN1dimer:DERL2:VCP hexamer = complex of C-terminal Hh fragments:OS9/ERLEC1, SEL1:SYVN1 dimer:DERL2:VCP hexamer
Evidence (PubMed): 19002207, 18264092, 18502753, 21357747, 18711132, 23867461
Next: step 6

(6) SYVN1 ubiquitinates Hh C-terminal fragments
Inputs: C-terminal Hh fragments:ERLEC/OS9:SEL1:SYVN1dimer:DERL2:VCP hexamer [endoplasmic reticulum membrane] + ubiquitin [cytosol]
Outputs: ub-C-terminal Hh fragments:ERLEC/OS9:SEL1:SYVN1dimer:DERL2:VCP hexamer [endoplasmic reticulum membrane]
Catalyst: C-terminal Hh fragments:ERLEC/OS9:SEL1:SYVN1dimer:DERL2:VCP hexamer [endoplasmic reticulum membrane], ubiquitin-protein transferase activity (active unit: SYVN1 dimer) (EC 6.3.2.19)
Where:
  ubiquitin = any of Ubiquitin (Uba52), Ubiquitin (Ubb 1), Ubiquitin (Pps27a) (Rps27a), Rps27a(77-152), Ubiquitin (Ubc 1), Ubiquitin (Ubc 2), Ubiquitin (Ubc 3), Ubiquitin related 1 (Ubc r1), Ubiquitin (Ubc 4), Ubiquitin (Ubc 5), Ubiquitin (Ubc 6), Ubiquitin (Ubc 7), Ubiquitin (Ubc 8)
  ub-C-terminal Hh fragments:ERLEC/OS9:SEL1:SYVN1dimer:DERL2:VCP hexamer = complex of ub C-terminal Hh fragments, OS9/ERLEC1, SEL1:SYVN1 dimer:DERL2:VCP hexamer
  ub C-terminal Hh fragments = any of ub-N4glycoAsn-SHH(198-462) (Shh), ub-N4glycoAsn-DHH(199-396) (Dhh), ub-N4glycoAsn-IHH(203-411) (Ihh)
  ub-N4glycoAsn-SHH(198-462) (Shh): with N4-glycosyl-L-asparagine at 278, ubiquitinylated lysine
  ub-N4glycoAsn-DHH(199-396) (Dhh): with N4-glycosyl-L-asparagine, ubiquitinylated lysine
  ub-N4glycoAsn-IHH(203-411) (Ihh): with N4-glycosyl-L-asparagine at 282, ubiquitinylated lysine
Evidence (PubMed): 21357747
Next: step 7

(7) VCP-catalyzed ATP hydrolysis promotes the translocation of Hh-C into the cytosol
Inputs: ub-C-terminal Hh fragments:ERLEC/OS9:SEL1:SYVN1dimer:DERL2:VCP hexamer [endoplasmic reticulum membrane] + 6 H2O [cytosol] + 6 ATP [cytosol]
Outputs: 6 phosphate [cytoplasm] + 6 ADP [cytosol] + OS9/ERLEC1 [endoplasmic reticulum membrane] + SEL1:SYVN1 dimer:DERL2:VCP hexamer [endoplasmic reticulum membrane] + ub C-terminal Hh fragments [cytosol]
Catalyst: ub-C-terminal Hh fragments:ERLEC/OS9:SEL1:SYVN1dimer:DERL2:VCP hexamer [endoplasmic reticulum membrane], ABC-type transporter activity (active unit: VCP hexamer)
Evidence (PubMed): 19002207, 21357747, 23867461
Next: step 8

(8) Hh C-terminal fragments are degraded by the proteasome
Inputs: ub C-terminal Hh fragments
Outputs: ubiquitin
Takes place in: cytosol
Catalyst: 26S proteasome, endopeptidase activity
Where:
  26S proteasome = complex of 19S regulatory particle, 20S core particle
  19S regulatory particle = complex of 19S RP base, 19S RP lid
  19S RP base = complex of Adrm1, PSMC2:PSMC1:PSMD2, Psmd1, Psmc4:Psmc5, PSMC3:PSMC6
  PSMC2:PSMC1:PSMD2 = complex of Psmd2, PSMC2:PSMC1
  PSMC2:PSMC1 = complex of Psmc1, PSMC2
  Psmc4:Psmc5 = complex of Psmc4, Psmc5
  PSMC3:PSMC6 = complex of PSMC3, Psmc6
  19S RP lid = complex of PSMD8, 19S RP lid particle 2
  19S RP lid particle 2 = complex of 19S RP Lid Module 1, 19S RP lid particle 3
  19S RP Lid Module 1 = complex of PSMD7:PSMD12:PSMD13:PSMD14, Psmd11
  PSMD7:PSMD12:PSMD13:PSMD14 = complex of Psmd14, Psmd12, Psmd13, PSMD7
  19S RP lid particle 3 = complex of PSMD3, Ghost homologue of SEM1, Psmd6
  20S core particle = complex of 2 20S CP outer ring, 2 20S CP inner ring
  20S CP outer ring = complex of Psma3, Psma2, Psma1, Psma6, Psma4, Psma5, PSMA7
  20S CP inner ring = complex of PSMB1, Psmb4, PSMB5, Psmb7, PSMB6, Psmb2, Psmb3
Evidence (PubMed): 21357747, 23867461

(9) HHAT palmitoylates Hh N-terminal fragment
Inputs: Palmitoyl-CoA + N-terminal CHOL-Hh fragments
Outputs: CoA-SH + CHOL-N-palmitoyl-L-cysteine Hh
Takes place in: endoplasmic reticulum lumen
Catalyst: HHAT [endoplasmic reticulum membrane], obsolete O-acyltransferase activity (EC 2.3.1)
Where:
  CoA-SH = coenzyme A(4-)
  CHOL-N-palmitoyl-L-cysteine Hh = any of CHOL-N-palmitoyl-L-cysteine-SHH(24-197) (Shh), CHOL-N-palmitoyl-L-cysteine-DHH(23-198) (Dhh), CHOL-N-palmitoyl-L-cysteine-IHH(28-202) (Ihh)
  CHOL-N-palmitoyl-L-cysteine-SHH(24-197) (Shh): with glycine cholesterol ester at 197, N-palmitoyl-L-cysteine at 24
  CHOL-N-palmitoyl-L-cysteine-DHH(23-198) (Dhh): with glycine cholesterol ester at 198, N-palmitoyl-L-cysteine at 23
  CHOL-N-palmitoyl-L-cysteine-IHH(28-202) (Ihh): with glycine cholesterol ester at 202, N-palmitoyl-L-cysteine at 28
Evidence (PubMed): 20585641, 10984056, 23112049, 24784881, 11486055, 9593755, 15075292, 18534984
Next: step 10

(10) Hh-Np traffics to the plasma membrane
Inputs: CHOL-N-palmitoyl-L-cysteine Hh [endoplasmic reticulum lumen]
Outputs: CHOL-N-palmitoyl-L-cysteine Hh [plasma membrane]
Evidence (PubMed): 23719536, 21257310
Leads on, in another pathway, to: Hh-Np binds GPC5 (in Release of Hh-Np from the secreting cell)

Members (sub-pathways included) (50): Adrm1, Derl2, Dhh, Disp2, Erlec1, Gpc5, Hhat, Ihh, Notum, Os9, P4hb, Psma1, Psma2, Psma3, Psma4, Psma5, Psma6, Psma7, Psmb1, Psmb2, Psmb3, Psmb4, Psmb5, Psmb6, Psmb7, Psmc1, Psmc2, Psmc3, Psmc4, Psmc5, Psmc6, Psmd1, Psmd11, Psmd12, Psmd13, Psmd14, Psmd2, Psmd3, Psmd6, Psmd7, Psmd8, Rps27a, Scube2, Sel1l, Shh, Syvn1, Uba52, Ubb, Ubc, Vcp